Organism: Spirodela polyrhiza
Source: MapMan bin assignment (PLAZA 5.0)

Reader protein (4):
Spipo3G0092700, Spipo24G0019800, Spipo8G0029600, Spipo21G0003100

Ribonuclease (2):
Spipo0G0041800 Spipo1G0015600

Type-1A topoisomerase (1):
Spipo13G0030300

Plastidial hybrid helicase (1):
Spipo12G0064200

MapMan bin: RNA biosynthesis > RNA polymerase II-dependent transcription > transcription termination > R-loop removal
Identifier: 15.3.6.2
Parent bin: RNA biosynthesis > RNA polymerase II-dependent transcription > transcription termination
Child terms with annotated genes: RNA biosynthesis > RNA polymerase II-dependent transcription > transcription termination > R-loop removal > R-loop reader protein (ALBA1/2) (4); RNA biosynthesis > RNA polymerase II-dependent transcription > transcription termination > R-loop removal > ribonuclease (RNH1) (2); RNA biosynthesis > RNA polymerase II-dependent transcription > transcription termination > R-loop removal > type-1A topoisomerase (TOP3b) (1); RNA biosynthesis > RNA polymerase II-dependent transcription > transcription termination > R-loop removal > plastidial DNA:RNA hybrid helicase (RHON1) (1)
